A KEGG organism pathway
Organism: Pyrobaculum arsenaticum (Prokaryotes > Archaea > Thermoproteota > Pyrobaculum)
Genes are placed on KEGG's reference pathway by orthology. The organism may not use every step.

[Reaction sequence 1]
1. Sulfate <=> Adenylyl sulfate. ATP + Sulfate <=> Diphosphate + Adenylyl sulfate (R00529, EC 2.7.7.4). Catalysed by sulfate adenylyltransferase: Pars_1240.
2. Adenylyl sulfate <=> Sulfite. AMP + Sulfite + FAD <=> Adenylyl sulfate + FADH2 (R08553, EC 1.8.99.2). Catalysed by adenylylsulfate reductase, subunit A: Pars_1235; adenylylsulfate reductase, subunit B: Pars_1234.
3. Sulfite <=> Protein-trisulfide. Protein-trisulfide + NAD+ + 3 H2O <=> Protein dithiol + Sulfite + NADH + H+ (R00861, EC 1.8.1.22). Catalysed by dissimilatory sulfite reductase alpha subunit: Pars_0907, Pars_1213; dissimilatory sulfite reductase beta subunit: Pars_0908, Pars_1212, Pars_1224.
4. Protein-trisulfide <=> Hydrogen sulfide. Hydrogen sulfide + Protein dithiol + 2 p-Benzoquinone <=> Protein-trisulfide + 2 Hydroquinone (R13227, EC 1.8.5.10). Catalysed by [DsrC]-trisulfide reductase subunit M: Pars_0906, Pars_1228; [DsrC]-trisulfide reductase subunit K: Pars_1219.

[Reaction sequence 2 (genes listed for only part of it)]
1. Sulfate <=> Adenylyl sulfate. Reaction R00529 (Pars_1240), as in step 1 of reaction sequence 1.
2. Adenylyl sulfate => 3'-Phosphoadenylyl sulfate. ATP + Adenylyl sulfate <=> ADP + 3'-Phosphoadenylyl sulfate (R00509, EC 2.7.1.25). Catalysed by adenylylsulfate kinase: Pars_0345.
3. 3'-Phosphoadenylyl sulfate => Sulfite. Thioredoxin + 3'-Phosphoadenylyl sulfate <=> Thioredoxin disulfide + Sulfite + Adenosine 3',5'-bisphosphate (R02021, EC 1.8.4.8). Catalysed by phosphoadenosine phosphosulfate reductase: Pars_2060.
4. Sulfite <=> Hydrogen sulfide. Reaction R00858 or R00859. No gene is listed for this step.

[Further reactions]
  O-Succinyl-L-homoserine + Hydrogen sulfide => Succinate + L-Homocysteine. O-Succinyl-L-homoserine + Hydrogen sulfide <=> L-Homocysteine + Succinate (R01288, EC 2.5.1.48). Catalysed by cystathionine gamma-synthase: Pars_1485.
  Hydrogen sulfide => Polysulfide. n Hydrogen sulfide + n Quinone <=> Polysulfide + n Hydroquinone (R10152, EC 1.8.5.4). Catalysed by sulfide:quinone oxidoreductase: Pars_0242, Pars_0912, Pars_0922, Pars_1218.
  Methanethiol => Hydrogen sulfide. Methanethiol + Oxygen + H2O <=> Hydrogen sulfide + Formaldehyde + Hydrogen peroxide (R01851, EC 1.8.3.4). Catalysed by methanethiol oxidase: Pars_0524.
  Thiosulfate => Sulfite. Thiosulfate + Cyanide ion <=> Sulfite + Thiocyanate (R01931, EC 2.8.1.1). Catalysed by thiosulfate/3-mercaptopyruvate sulfurtransferase: Pars_0899.
  Sulfur => Hydrogen sulfide. Hydrogen sulfide + NAD+ <=> Sulfur + NADH + H+ (R10419, EC 1.8.1.18). Catalysed by CoA-dependent NAD(P)H sulfur oxidoreductase: Pars_1572.
  Sulfur => Hydrogen sulfide. Hydrogen sulfide + NADP+ <=> Sulfur + NADPH + H+ (R10438, EC 1.8.1.18). Catalysed by CoA-dependent NAD(P)H sulfur oxidoreductase: Pars_1572.
  Methanesulfonic acid => Sulfite. Methanesulfonic acid + NADH + H+ + Oxygen <=> Formaldehyde + NAD+ + Sulfite + H2O (R09513, EC 1.14.13.111). Catalysed by toluene monooxygenase system ferredoxin subunit: Pars_0544.
  Trithionate + HO- + NAD+ + 2 H2O <=> 3 HSO3- + NADH + H+ (R00295, EC 1.8.1.22). Catalysed by dissimilatory sulfite reductase alpha subunit: Pars_0907, Pars_1213; dissimilatory sulfite reductase beta subunit: Pars_0908, Pars_1212, Pars_1224.

[Compounds on the reference map, across all species]
Acetate; Succinate; 3'-Phosphoadenylyl sulfate; Adenosine 3',5'-bisphosphate; Sulfate; L-Serine; Sulfur; Sulfite; L-Cysteine; L-Homocysteine; Adenylyl sulfate; Taurine; L-Homoserine; Hydrogen sulfide; Thiosulfate; Methanethiol; Dimethyl sulfide; O-Acetyl-L-serine; O-Succinyl-L-homoserine; Trithionate; Tetrathionate; 2-(Methylthio)ethanesulfonate; S,S-Dimethyl-beta-propiothetin; 3-(Methylthio)propanoate; Dimethyl sulfone; Dimethyl sulfoxide; Methanesulfonic acid; Alkanesulfonate; Polysulfide

The pathway described above: Sulfur metabolism - Pyrobaculum arsenaticum
KEGG pathway pas00920
Class: Metabolism > Energy metabolism

Sulfur is an essential element for life and the metabolism of organic sulfur compounds plays an important role in the global sulfur cycle. Sulfur occurs in various oxidation states ranging from +6 in sulfate to -2 in sulfide (H2S). Sulfate reduction can occur in both an energy consuming assimilatory pathway and an energy producing dissimilatory pathway. The assimilatory pathway, which is found in a wide range of organisms, produces reduced sulfur compounds for the biosynthesis of S-containing amino acids and does not lead to direct excretion of sulfide. In the dissimilatory pathway, which is restricted to obligatory anaerobic bacterial and archaeal lineages, sulfate (or sulfur) is the terminal electron acceptor of the respiratory chain producing large quantities of inorganic sulfide. Both pathways start from the activation of sulfate by reaction with ATP to form adenylyl sulfate (APS). In the assimilatory pathway APS is converted to 3'-phosphoadenylyl sulfate (PAPS) and then reduced to sulfite, and sulfite is further reduced to sulfide by the assimilatory sulfite reductase. In the dissimilatory pathway APS is directly reduced to sulfite, and sulfite is further reduced to sulfide by the dissimilatory sulfite reductase. The capacity for oxidation of sulfur is quite widespread among bacteria and archaea, comprising phototrophs and chemolithoautotrophs. The SOX (sulfur-oxidation) system is a well-known sulfur oxidation pathway and is found in both photosynthetic and non-photosynthetic sulfur-oxidizing bacteria. Green sulfur bacteria and purple sulfur bacteria carry out anoxygenic photosynthesis with reduced sulfur compounds such as sulfide and elemental sulfur, as well as thiosulfate (in some species with the SOX system), as the electron donor for photoautotrophic growth. In some chemolithoautotrophic sulfur oxidizers (such as Thiobacillus denitrificans), it has been suggested that dissimilatory sulfur reduction enzymes operate in the reverse direction, forming a sulfur oxidation pathway from sulfite to APS and then to sulfate.

[Modules complete in this genome]
  Sulfur reduction, sulfur => sulfide (M00986)
